# Pinene, camphor and geraniol degradation - Roseovarius indicus
KEGG pathway rid00907
Organism: Roseovarius indicus (Prokaryotes > Bacteria > Alphaproteobacteria > Roseovarius)
Genes are placed on KEGG's reference pathway by orthology. The organism may not use every step.
Class: Metabolism > Metabolism of terpenoids and polyketides

Reactions:
- 3-Hydroxy-3-(4-methylpent-3-en-1-yl)glutaryl-CoA => 7-Methyl-3-oxo-6-octenoyl-CoA. 3-Hydroxy-3-(4-methylpent-3-en-1-yl)glutaryl-CoA <=> 7-Methyl-3-oxo-6-octenoyl-CoA + Acetate (R08090, EC 4.1.3.4). Catalysed by hydroxymethylglutaryl-CoA lyase: yngG_2 (RIdsm_01243), yngG_3 (RIdsm_01355), yngG_1 (RIdsm_00728), yngG_5 (RIdsm_05481), yngG_4 (RIdsm_02341).
- (2E)-5-Methylhexa-2,4-dienoyl-CoA => 3-Hydroxy-5-methylhex-4-enoyl-CoA. (2E)-5-Methylhexa-2,4-dienoyl-CoA + H2O <=> 3-Hydroxy-5-methylhex-4-enoyl-CoA (R08093, EC 4.2.1.17). Catalysed by enoyl-CoA hydratase: echA8_8 (RIdsm_03610); 3-hydroxyacyl-CoA dehydrogenase / enoyl-CoA hydratase / 3-hydroxybutyryl-CoA epimerase: fadB_3 (RIdsm_01198), fadJ_1 (RIdsm_01883), fadJ_3 (RIdsm_03934); 3-hydroxyacyl-CoA dehydrogenase / enoyl-CoA hydratase / 3-hydroxybutyryl-CoA epimerase / enoyl-CoA isomerase: fadB_4 (RIdsm_01200).
- 3-Hydroxy-5-methylhex-4-enoyl-CoA => 5-Methyl-3-oxo-4-hexenoyl-CoA. 3-Hydroxy-5-methylhex-4-enoyl-CoA + NAD+ <=> 5-Methyl-3-oxo-4-hexenoyl-CoA + NADH + H+ (R08094, EC 1.1.1.35). Catalysed by 3-hydroxyacyl-CoA dehydrogenase / enoyl-CoA hydratase / 3-hydroxybutyryl-CoA epimerase: fadB_3, fadJ_1, fadJ_3; 3-hydroxyacyl-CoA dehydrogenase / enoyl-CoA hydratase / 3-hydroxybutyryl-CoA epimerase / enoyl-CoA isomerase: fadB_4.
- cis-2-Methyl-5-isopropylhexa-2,5-dienoyl-CoA => 3-Hydroxy-2,6-dimethyl-5-methylene-heptanoyl-CoA. cis-2-Methyl-5-isopropylhexa-2,5-dienoyl-CoA + H2O <=> 3-Hydroxy-2,6-dimethyl-5-methylene-heptanoyl-CoA (R06411, EC 4.2.1.17). Catalysed by enoyl-CoA hydratase: echA8_8; 3-hydroxyacyl-CoA dehydrogenase / enoyl-CoA hydratase / 3-hydroxybutyryl-CoA epimerase: fadB_3, fadJ_1, fadJ_3; 3-hydroxyacyl-CoA dehydrogenase / enoyl-CoA hydratase / 3-hydroxybutyryl-CoA epimerase / enoyl-CoA isomerase: fadB_4.
- trans-2-Methyl-5-isopropylhexa-2,5-dienoyl-CoA => 3-Hydroxy-2,6-dimethyl-5-methylene-heptanoyl-CoA. trans-2-Methyl-5-isopropylhexa-2,5-dienoyl-CoA + H2O <=> 3-Hydroxy-2,6-dimethyl-5-methylene-heptanoyl-CoA (R06412, EC 4.2.1.17). Catalysed by enoyl-CoA hydratase: echA8_8; 3-hydroxyacyl-CoA dehydrogenase / enoyl-CoA hydratase / 3-hydroxybutyryl-CoA epimerase: fadB_3, fadJ_1, fadJ_3; 3-hydroxyacyl-CoA dehydrogenase / enoyl-CoA hydratase / 3-hydroxybutyryl-CoA epimerase / enoyl-CoA isomerase: fadB_4.
